Protein homeostasis > ubiquitin-proteasome system > 26S proteasome > 19S regulatory particle > non-ATPase components > regulatory component RPN3
Oropetium thomaeum, MapMan bin assignment (PLAZA 5.0)

Identifier: 19.2.5.2.2.3
Parent bin: Protein homeostasis > ubiquitin-proteasome system > 26S proteasome > 19S regulatory particle > non-ATPase components

Genes assigned to this bin (2):
- Ot_Chr2_gn32110
- Ot_Chr9_g14542
